ZNF708: predicted functional interactions
Reactome functional interaction network. Organism: Homo sapiens.

- ZNF708 has a predicted functional interaction (classifier score) with SCRT1 (0.89), ZFP82 (0.89), ZFY (0.89), ZIM3 (0.89), ZKSCAN8 (0.96), ZNF100 (0.95), ZNF114 (0.89), ZNF12 (0.89), ZNF132 (0.90), ZNF14 (0.90), ZNF141 (0.89), ZNF154 (0.90), ZNF157 (0.89), ZNF169 (0.89), ZNF17 (0.90), ZNF182 (0.89), ZNF197 (0.89), ZNF208 (0.89), ZNF213 (0.89), ZNF214 (0.89), ZNF221 (0.89), ZNF223 (0.89), ZNF225 (0.90), ZNF226 (0.89), ZNF229 (0.89), ZNF233 (0.89), ZNF251 (0.89), ZNF253 (0.91), ZNF254 (0.90), ZNF267 (0.89), ZNF28 (0.89), ZNF304 (0.90), ZNF322 (0.89), ZNF324 (0.89), ZNF333 (0.89), ZNF33A (0.89), ZNF341 (0.89), ZNF347 (0.90), ZNF354C (0.93), ZNF37A (0.89), ZNF382 (0.89), ZNF383 (0.90), ZNF397 (0.88), ZNF416 (0.89), ZNF417 (0.93), ZNF429 (0.91), ZNF43 (0.88), ZNF430 (0.94), ZNF431 (0.91), ZNF432 (0.89), ZNF433 (0.89), ZNF440 (0.89), ZNF445 (0.90), ZNF454 (0.89), ZNF460 (0.89), ZNF461 (0.90), ZNF480 (0.89), ZNF483 (0.89), ZNF485 (0.89), ZNF486 (0.89), ZNF502 (0.89), ZNF506 (0.89), ZNF510 (0.91), ZNF514 (0.89), ZNF528 (0.89), ZNF534 (0.89), ZNF543 (0.96), ZNF547 (0.89), ZNF548 (0.90), ZNF549 (0.89), ZNF554 (0.89), ZNF555 (0.89), ZNF556 (0.89), ZNF561 (0.89), ZNF562 (0.89), ZNF564 (0.89), ZNF566 (0.91), ZNF568 (0.90), ZNF569 (0.89), ZNF57 (0.89), ZNF571 (0.89), ZNF577 (0.89), ZNF582 (0.89), ZNF583 (0.89), ZNF584 (0.89), ZNF596 (0.89), ZNF597 (0.89), ZNF599 (0.89), ZNF610 (0.89), ZNF611 (0.90), ZNF613 (0.89), ZNF615 (0.89), ZNF621 (0.89), ZNF626 (0.89), ZNF630 (0.89), ZNF646 (0.89), ZNF658 (0.89), ZNF664 (0.89), ZNF670 (0.89), ZNF677 (0.89), ZNF680 (0.89), ZNF681 (0.90), ZNF682 (0.89), ZNF684 (0.89), ZNF687 (0.89), ZNF689 (0.89), ZNF701 (0.89), ZNF713 (0.89), ZNF726 (0.89), ZNF737 (0.93), ZNF75A (0.89), ZNF764 (0.89), ZNF765 (0.90), ZNF766 (0.89), ZNF77 (0.89), ZNF773 (0.89), ZNF777 (0.89), ZNF778 (0.89), ZNF79 (0.89), ZNF791 (0.90), ZNF8 (0.89), ZNF808 (0.90), ZNF81 (0.89), ZNF891 (0.88), ZNF91 (0.90), ZSCAN25 (0.89).